L-Nδ-acetylornithine biosynthesis

Organism: Mimulus guttatus
Source: MguttatusCyc enzyme list, placed on PMN pathways by enzyme name (computationally predicted pathway/genome database)

Steps:
1. L-glutamate + ATP => γ-L-glutamyl 5-phosphate + ADP (EC 2.7.2.11; GLUTKIN-RXN)
   enzyme: glutamate 5-kinase, encoded by Migut.L01967, Migut.F00741, Migut.F01286
2. γ-L-glutamyl 5-phosphate + NADPH + H+ => L-glutamate 5-semialdehyde + phosphate + NADP+ (EC 1.2.1.41; GLUTSEMIALDEHYDROG-RXN)
   enzyme: glutamate-5-semialdehyde dehydrogenase, encoded by Migut.L01967, Migut.F00741, Migut.F01286
3. an electron-transfer quinone + L-proline [in] => an electron-transfer quinol + H+ [in] + (S)-1-pyrroline-5-carboxylate [in] (EC 1.5.5.2; RXN-14903; location: inner membrane (sensu Gram-negative Bacteria))
   enzyme: proline dehydrogenase, encoded by Migut.K00871, Migut.H00556
4. H+ + H2O + (S)-1-pyrroline-5-carboxylate <=> L-glutamate 5-semialdehyde (SPONTPRO-RXN; spontaneous)
5. L-glutamate + L-glutamate 5-semialdehyde => L-ornithine + 2-oxoglutarate (EC 2.6.1.13; ORNITHINE-GLU-AMINOTRANSFERASE-RXN)
   enzyme: ornithine aminotransferase, encoded by Migut.M00893
   follows step 2
6. H2O + L-arginine => urea + L-ornithine (EC 3.5.3.1; ARGINASE-RXN)
   enzyme: arginase, encoded by Migut.B01616
7. L-ornithine => L-Nδ-acetylornithine (EC 2.3.1; RXN-12667)
   no enzyme is linked to this step in the database
   follows step 5

Genes (7): Migut.L01967, Migut.F00741, Migut.F01286, Migut.K00871, Migut.H00556, Migut.M00893, Migut.B01616

Identifier: PWY-6922
Synonyms: L-N5-acetylornithine biosynthesis; Nδ-acetyl-L-ornithine biosynthesis; L-N-delta-acetylornithine biosynthesis; L-N-delta-acetylornithine biosynthesis; Nδ-acetyl-L-ornithine biosynthesis; L-N5-acetylornithine biosynthesis
Pathway class: L-Ornithine Biosynthesis
Evidence in the reference record: experimental
References: PMID 21917546

Summary (from the reference record of this pathway):
General Background Plants produce a number of non-standard amino acids that are not incorporated into proteins, including L-Nδ-acetylornithine [PMID 11354600, 12720365, 21917546]. Although some of these amino acids participate in primary metabolism, others may play a role in plant defense by directly causing harm to the attacking pathogen or herbivore or by making nitrogen less available to it (see refs in [PMID 21917546]). Elevated levels of L-Nδ-acetylornithine are produced in response to attack by several different insects, as well as the volatile phytohormone methyl jasmonate (MeJA) in Arabidopsis, and this compound can be detected in phloem exudates. L-Nδ-acetylornithine appears to act as a defense compound against phloem-feeding herbivores in Arabidopsis thaliana col where its effects may be both direct and indirect [PMID 21917546]. L-Nδ-acetylornithine has been detected in a number of different plants, including 25 ecotypes of Arabidopsis thaliana col. Within its larger taxonomic family, the Brassicaceae, this compound was also detected in Arabidopsis shokei, Arabidopsis suecica, Capsella rubella and Boechera stricta but it was not found in at least nine other related species that were tested including Brassica oleracea, Camelina sativa, and Thellungiella salsuginea [PMID 21917546]. However, L-Nδ-acetylornithine has been reported to exist in a number of other non-Brassicaceae plant species including Corydalis ochotensis, Asplenium nidus, Bistorta bistortoides and in the seeds of legumes such as Medicago truncatula, but its presence in other species, including several grasses, remains controversial [PMID 11809451, 21917546]. Outside of plants, L-Nδ-acetylornithine has been detected in mushrooms and in sea cucumber, but it is unclear how this non-standard amino acid is produced in these organisms. About This Pathway L-Nδ-acetylornithine can be produced from at least three different amino acids, namely, proline, arginine, and glutamate, based on radiotracer studies. It is likely that these are first transformed into the non-standard amino acid L-ornithine before they are acetylated by NATA1 [PMID 21917546]. Up-regulation of the flux through this pathway in Arabidopsis thaliana col appears to be regulated, at least in part, through changes in NATA1 transcript levels since stimuli such as MeJA and insect herbivory appear to cause increased levels of NATA1 expression followed by increased levels of L-Nδ-acetylornithine. There is evidence that L-Nδ-acetylornithine must also be broken down in Arabidopsis, but the catabolic pathway has not been uncovered to date [PMID 21917546].
